A KEGG organism pathway
Organism: Charadrius vociferus (killdeer) (Eukaryotes > Animals > Birds > other Neoaves)
Projected from a reference pathway through KEGG orthologs, so not all of it need apply to this organism.

Reactions
  D-Glucose => D-Glucose 6-phosphate. ATP + D-Glucose <=> ADP + D-Glucose 6-phosphate (R00299, EC 2.7.1.1, 2.7.1.2). Catalysed by hexokinase: HK2 (104293464), HK3 (104294082), HK1 (104294237), HKDC1 (104294247); glucokinase: GCK (104285069).

The pathway described above: Neomycin, kanamycin and gentamicin biosynthesis - Charadrius vociferus (killdeer)
KEGG pathway cvf00524
Class: Metabolism > Biosynthesis of other secondary metabolites
